Organism: Alysiella filiformis DSM 16848. Proteins placed by automatic annotation (unreviewed entries).

Sub-pathway: spermidine from putrescine
Step 1 of 1: spermidine synthase (EC 2.5.1.16). Genes: speE (SAMN02746062_00942, A0A286E9F8)
  S-adenosyl 3-(methylsulfanyl)propylamine + putrescine = S-methyl-5'-thioadenosine + spermidine + H(+) [RHEA:12721]

Pathway: spermidine biosynthesis (amine and polyamine biosynthesis) in Alysiella filiformis DSM 16848.
